Roseitalea-porphyridii (paromita98/RECONSTRUCTION-OF-GENOME-SCALE-METABOLIC-MODEL): PWY-8017-2
Organism: Roseitalea porphyridii
18 reactions and 4 genes.

1. L-Tryptophan:2-oxoglutarate aminotransferase (rxn00483_c0), EC 2.6.1.1, 2.6.1.57, 2.6.1.27
   2-Oxoglutarate + L-Tryptophan <-> L-Glutamate + Indolepyruvate  (cytosol)
   Genes: NZ_CP036532_1_2778055_2776880 or NZ_CP036532_1_3059299_3058163
   KEGG R00684; MetaNetX MNXR104947

2. 5-Hydroxy-L-tryptophan:2-oxoglutarate aminotransferase (rxn01947_c0), EC 2.6.1.1, 2.6.1.57, 2.6.1.27
   2-Oxoglutarate + 5-Hydroxy-L-tryptophan <-> L-Glutamate + 5-Hydroxyindolepyruvate  (cytosol)
   Genes: NZ_CP036532_1_2778055_2776880 or NZ_CP036532_1_3059299_3058163
   MetaNetX MNXR107675

3. Indolelactate:NAD+ oxidoreductase (rxn01447_c0), EC 1.1.1.110, 1.1.1.222
   NAD + Indolelactate <-> H+ + NADH + Indolepyruvate  (cytosol)
   KEGG R01971; MetaNetX MNXR107253

4. Phenyllactate:NAD+ oxidoreductase (rxn00997_c0), EC 1.1.1.110, 1.1.1.222
   NAD + PLCT <-> H+ + NADH + Phenylpyruvate  (cytosol)
   MetaNetX MNXR106955

5. Phenyllactate:NADP+ oxidoreductase (rxn00998_c0), EC 1.1.1.110, 1.1.1.222
   NADP + PLCT <-> H+ + NADPH + Phenylpyruvate  (cytosol)
   MetaNetX MNXR106956

6. 4-hydroxyphenyllactate:NAD+ oxidoreductase (rxn02392_c0), EC 1.1.1.110, 1.1.1.222
   NAD + HPL <-> H+ + NADH + p-hydroxyphenylpyruvate  (cytosol)
   KEGG R03336; MetaNetX MNXR94842

7. (R)-3-(4-hydroxyphenyl)lactate:NAD+ 2-oxidoreductase (rxn02393_c0), EC 1.1.1.110, 1.1.1.222
   NAD + (R)-3-(4-Hydroxyphenyl)lactate <-> H+ + NADH + p-hydroxyphenylpyruvate  (cytosol)
   KEGG R03337; MetaNetX MNXR108103

8. 4-Hydroxyphenyllactate:NADP+ oxidoreductase (rxn02394_c0), EC 1.1.1.110, 1.1.1.222
   NADP + HPL <-> H+ + NADPH + p-hydroxyphenylpyruvate  (cytosol)
   KEGG R03338; MetaNetX MNXR108104

9. (R)-3-(4-hydroxyphenyl)lactate:NADP+ 2-oxidoreductase (rxn02395_c0), EC 1.1.1.110, 1.1.1.222
   NADP + (R)-3-(4-Hydroxyphenyl)lactate <-> H+ + NADPH + p-hydroxyphenylpyruvate  (cytosol)
   KEGG R03339; MetaNetX MNXR108105

10. (E)-cinnamoyl-CoA:(R)-phenyllactate CoA-transferase (rxn07603_c0), EC 2.8.3.17
   H+ + PLCT + Cinnamoyl-CoA -> (E)-Cinnamate + (R)-Phenyllactyl-CoA  (cytosol)
   KEGG R07796; MetaNetX MNXR111381

11. 3-(aryl)acrylate reductase (rxn40746_c0), EC 1.3.8.15
   (E)-Cinnamate + ETF-Reduced -> H+ + ETF-Oxidized + Phenylpropanoate  (cytosol)
   Genes: NZ_CP036532_1_2099813_2098671 or NZ_CP036532_1_902110_903243

12. (R)-3-(aryl)lactoyl-CoA dehydratase (rxn43002_c0), EC 4.2.1.175
   (R)-Phenyllactyl-CoA -> H2O + H+ + Cinnamoyl-CoA  (cytosol)

13. (R)-3-(aryl)lactoyl-CoA dehydratase (rxn40939_c0), EC 4.2.1.175
   (R)-3-(indol-3-yl)lactoyl-CoA -> H2O + (E)-3-(indol-3-yl)acryloyl-CoA  (cytosol)

14. 3-(aryl)acryloyl-CoA:(R)-3-(aryl)lactate CoA-transferase (rxn43343_c0), EC 2.8.3.17
   Indolelactate + (E)-3-(indol-3-yl)acryloyl-CoA <-> (R)-3-(indol-3-yl)lactoyl-CoA + (2E)-3-(1H-indol-3-yl)prop-2-enoate  (cytosol)

15. 3-(aryl)acrylate reductase (rxn45361_c0), EC 1.3.8.15
   ETF-Reduced + (2E)-3-(1H-indol-3-yl)prop-2-enoate -> H+ + ETF-Oxidized + 3-(1H-indol-3-yl)propanoate  (cytosol)
   Genes: NZ_CP036532_1_2099813_2098671 or NZ_CP036532_1_902110_903243

16. (R)-3-(aryl)lactoyl-CoA dehydratase (rxn44705_c0), EC 4.2.1.175
   (2R)-2-hydroxy-3-(4-hydroxyphenyl)propanoyl-CoA -> H2O + 4-Coumaroyl-CoA  (cytosol)

17. 3-(aryl)acryloyl-CoA:(R)-3-(aryl)lactate CoA-transferase (rxn46948_c0), EC 2.8.3.17
   4-Coumaroyl-CoA + (R)-3-(4-Hydroxyphenyl)lactate <-> 4-Coumarate + (2R)-2-hydroxy-3-(4-hydroxyphenyl)propanoyl-CoA  (cytosol)

18. 3-(aryl)acrylate reductase (rxn46031_c0), EC 1.3.8.15
   4-Coumarate + ETF-Reduced -> H+ + ETF-Oxidized + Phloretate  (cytosol)
   Genes: NZ_CP036532_1_2099813_2098671 or NZ_CP036532_1_902110_903243

Genes: NZ_CP036532_1_2778055_2776880, NZ_CP036532_1_3059299_3058163, NZ_CP036532_1_2099813_2098671, NZ_CP036532_1_902110_903243